(S)-3-hydroxy-3-methylglutaryl-CoA degradation in Indicator maculatus

Class: Metabolic intermediate metabolism. Proteins placed by automatic annotation (unreviewed entries).

Sub-pathway: acetoacetate from (S)-3-hydroxy-3-methylglutaryl-CoA
Step 1 of 1: hydroxymethylglutaryl-CoA lyase (EC 4.1.3.4). Genes: Hmgcll1 (INDMAC_R07622, A0A7L1G0J9), Hmgcl (INDMAC_R08871, A0A7L1GKF6)
  (3S)-3-hydroxy-3-methylglutaryl-CoA = acetoacetate + acetyl-CoA [RHEA:24404]
